Organism: Herbidospora solisilvae. Proteins placed by automatic annotation (unreviewed entries).

Sub-pathway: L-serine from 3-phospho-D-glycerate
Step 1 of 3: phosphoglycerate dehydrogenase (EC 1.1.1.95); 2-oxoglutarate reductase (EC 1.1.1.399). Genes: GT755_23695 (A0A7C9J4Q5)
  (2R)-3-phosphoglycerate + NAD(+) = 3-phosphooxypyruvate + NADH + H(+) [RHEA:12641]
  (R)-2-hydroxyglutarate + NAD(+) = 2-oxoglutarate + NADH + H(+) [RHEA:49612]
Step 2 of 3: phosphoserine transaminase (EC 2.6.1.52). Genes: serC (GT755_27710, A0A7C9P1Y6)
  O-phospho-L-serine + 2-oxoglutarate = 3-phosphooxypyruvate + L-glutamate [RHEA:14329]
  4-(phosphooxy)-L-threonine + 2-oxoglutarate = (R)-3-hydroxy-2-oxo-4-phosphooxybutanoate + L-glutamate [RHEA:16573]
Step 3 of 3: phosphoserine phosphatase (EC 3.1.3.3). Genes: serB (GT755_12635, A0A7C9N0V1)
  O-phospho-L-serine + H2O = L-serine + phosphate [RHEA:21208]
  O-phospho-D-serine + H2O = D-serine + phosphate [RHEA:24873]

Pathway: L-serine biosynthesis (amino-acid biosynthesis) in Herbidospora solisilvae.
